Triacylglycerol biosynthesis in BD1-7 clade bacterium

Class: Glycerolipid metabolism. Proteins placed by automatic annotation (unreviewed entries).

Member: diacylglycerol O-acyltransferase (EC 2.3.1.20). Genes: OPDIPICF_02557 (A0A5S9QRX5), OPDIPICF_02936 (A0A5S9QXE4), OPDIPICF_02866 (A0A5S9QXV5), OPDIPICF_03205 (A0A5S9QZE0)
  an acyl-CoA + a 1,2-diacyl-sn-glycerol = a triacyl-sn-glycerol + CoA [RHEA:10868]
